Organism: Zostera marina
Source: MapMan bin assignment (PLAZA 5.0)

Calcium cation-transporting (4):
Zosma05g29100, Zosma06g28200, Zosma01g18880, Zosma02g00650

Calcium cation-transporting (5):
Zosma03g15040, Zosma01g01410, Zosma05g28320, Zosma02g24460, Zosma06g28200

MapMan bin: Solute transport > primary active transport > P-type ATPase superfamily > P2 family
Identifier: 24.1.2.2
Parent bin: Solute transport > primary active transport > P-type ATPase superfamily
Child terms with annotated genes: Solute transport > primary active transport > P-type ATPase superfamily > P2 family > P2A-type calcium cation-transporting ATPase (ECA) (4); Solute transport > primary active transport > P-type ATPase superfamily > P2 family > P2B-type calcium cation-transporting ATPase (ACA) (5)
